# Pavir.5KG051400 targets (part 2 of 3)

Organism: Panicum virgatum
Source: PlantRegMap

Genes with the motif in their promoter, continued:
Pavir.1NG027000, Pavir.9KG279900, Pavir.9KG200400, Pavir.7KG287900, Pavir.J172700, Pavir.3KG482100, Pavir.1NG136400, Pavir.3KG068600, Pavir.1KG107400, Pavir.9KG641800, Pavir.3KG388500, Pavir.9NG760100, Pavir.8NG232300, Pavir.9KG068600, Pavir.5KG452100, Pavir.4KG090600, Pavir.1NG256800, Pavir.6NG264800, Pavir.3KG061300, Pavir.2KG483200, Pavir.5KG772400, Pavir.3NG034400, Pavir.1KG411200, Pavir.1NG120800, Pavir.1KG179300,
Pavir.9NG183800, Pavir.2NG337000, Pavir.5NG336600, Pavir.9KG149000, Pavir.6KG338100, Pavir.4KG181900, Pavir.9KG522800, Pavir.2KG115100, Pavir.1KG205000, Pavir.5KG391900, Pavir.3NG165600, Pavir.3KG420100, Pavir.4KG410500, Pavir.2NG235600, Pavir.9KG289200, Pavir.2KG056600, Pavir.5KG482400, Pavir.4KG021200, Pavir.8NG167000, Pavir.9NG445400, Pavir.6KG351000, Pavir.8NG130900, Pavir.7NG269200, Pavir.6KG224400, Pavir.1NG175900,
Pavir.5KG313100, Pavir.2KG297700, Pavir.3KG239900, Pavir.3NG304200, Pavir.9KG294200, Pavir.6NG055500, Pavir.1KG496600, Pavir.9KG530500, Pavir.5KG571200, Pavir.4NG052100, Pavir.J115000, Pavir.3KG332800, Pavir.9KG522700, Pavir.1NG377500, Pavir.2KG201700, Pavir.7KG324300, Pavir.8NG212100, Pavir.3KG289200, Pavir.J296200, Pavir.2NG339900, Pavir.9NG275000, Pavir.4NG329300, Pavir.9KG201900, Pavir.6KG288000, Pavir.3KG172700,
Pavir.5KG492900, Pavir.2KG188900, Pavir.3KG050300, Pavir.1NG397300, Pavir.2KG105500, Pavir.9KG526900, Pavir.4NG180400, Pavir.5NG344300, Pavir.J243500, Pavir.6NG279200, Pavir.9KG130300, Pavir.9NG343400, Pavir.1KG548100, Pavir.J111900, Pavir.9KG291300, Pavir.4KG340700, Pavir.3KG160200, Pavir.5KG056100, Pavir.9NG471400, Pavir.3KG110900, Pavir.3KG421900, Pavir.9KG298500, Pavir.7KG072100, Pavir.3NG140200, Pavir.1NG258800,
Pavir.J044300, Pavir.3KG341800, Pavir.5KG653400, Pavir.2NG147700, Pavir.1NG520600, Pavir.2KG141200, Pavir.9NG065700, Pavir.2NG353600, Pavir.9NG686200, Pavir.8NG062400, Pavir.3NG172200, Pavir.2NG069800, Pavir.2NG388500, Pavir.2NG518300, Pavir.8KG024000, Pavir.3KG242800, Pavir.1KG021400, Pavir.3KG023300, Pavir.3NG008300, Pavir.7NG440600, Pavir.2KG202700, Pavir.6NG001900, Pavir.2KG577300, Pavir.8NG178100, Pavir.9NG822900,
Pavir.6NG184200, Pavir.3NG315300, Pavir.J120700, Pavir.6KG330500, Pavir.3NG172100, Pavir.9NG572800, Pavir.9NG829100, Pavir.6KG328000, Pavir.9KG383900, Pavir.4KG160300, Pavir.2NG232500, Pavir.9KG303000, Pavir.2KG503000, Pavir.7KG303200, Pavir.2KG044100, Pavir.J280700, Pavir.5NG298000, Pavir.3NG026000, Pavir.1NG520500, Pavir.1KG508100, Pavir.1NG383800, Pavir.1KG168400, Pavir.6NG349000, Pavir.6KG348000, Pavir.2NG355600,
Pavir.8NG208200, Pavir.1NG531100, Pavir.2NG642100, Pavir.6KG171900, Pavir.9KG378900, Pavir.3KG155000, Pavir.J017400, Pavir.3NG108500, Pavir.9NG571500, Pavir.8NG123300, Pavir.8NG249000, Pavir.3KG337400, Pavir.8KG126600, Pavir.5NG414400, Pavir.J243800, Pavir.5KG667200, Pavir.9NG478400, Pavir.7KG346000, Pavir.8KG236600, Pavir.5KG463900, Pavir.5NG057100, Pavir.9KG041000, Pavir.3NG056100, Pavir.8KG073100, Pavir.1NG466500,
Pavir.5KG248700, Pavir.5KG777700, Pavir.8NG148100, Pavir.8KG177200, Pavir.3KG134600, Pavir.6KG236200, Pavir.9KG447400, Pavir.5KG167700, Pavir.2KG585800, Pavir.3KG066200, Pavir.9NG087100, Pavir.6KG229300, Pavir.6NG158000, Pavir.7NG151200, Pavir.9NG324400, Pavir.2NG066100, Pavir.9KG532600, Pavir.5KG752800, Pavir.1NG554200, Pavir.8KG284900, Pavir.3NG057700, Pavir.5NG391300, Pavir.9NG013900, Pavir.6KG010100, Pavir.3KG490200,
Pavir.1NG273800, Pavir.6NG222300, Pavir.1NG110200, Pavir.1NG158500, Pavir.3KG184600, Pavir.5KG727800, Pavir.4NG181300, Pavir.9KG599300, Pavir.9NG369800, Pavir.1KG454900, Pavir.3KG514700, Pavir.7NG041000, Pavir.1KG527400, Pavir.1NG452200, Pavir.7NG016500, Pavir.2NG188400, Pavir.2NG219400, Pavir.5KG214100, Pavir.7NG311900, Pavir.6KG340600, Pavir.2KG207200, Pavir.9NG371400, Pavir.1NG494900, Pavir.1KG405200, Pavir.9KG219900,
Pavir.9KG114100, Pavir.6KG197300, Pavir.7NG178700, Pavir.2KG151100, Pavir.6KG098400, Pavir.8NG070600, Pavir.6KG116800, Pavir.4KG262400, Pavir.9NG308000, Pavir.8KG096500, Pavir.8KG255400, Pavir.1NG523100, Pavir.5NG157000, Pavir.2KG291600, Pavir.6NG138400, Pavir.9KG106200, Pavir.2NG275600, Pavir.9KG280000, Pavir.5NG615900, Pavir.1NG275200, Pavir.5KG018400, Pavir.8KG386400, Pavir.9KG587200, Pavir.7NG116200, Pavir.6NG229000,
Pavir.2KG215600, Pavir.1KG483600, Pavir.1NG268500, Pavir.5KG220000, Pavir.4KG069500, Pavir.1KG019200, Pavir.2NG047200, Pavir.8NG223500, Pavir.6KG098300, Pavir.8KG293000, Pavir.9KG168600, Pavir.4KG139500, Pavir.8KG360600, Pavir.3KG092400, Pavir.7KG227500, Pavir.J415200, Pavir.5NG386500, Pavir.2NG142300, Pavir.J061000, Pavir.4KG249900, Pavir.1NG118600, Pavir.3KG208200, Pavir.5KG063400, Pavir.8KG149300, Pavir.1KG114000,
Pavir.6KG404800, Pavir.2KG335700, Pavir.J363600, Pavir.6KG106900, Pavir.4NG132100, Pavir.7KG286000, Pavir.8NG017100, Pavir.5NG540900, Pavir.9NG481300, Pavir.5KG446900, Pavir.2NG554000, Pavir.8KG276600, Pavir.3KG152900, Pavir.5KG279300, Pavir.9KG267800, Pavir.3KG362100, Pavir.6KG218900, Pavir.8NG268300, Pavir.6KG266900, Pavir.3NG057600, Pavir.9KG233300, Pavir.3NG299800, Pavir.1KG209700, Pavir.1NG417900, Pavir.2NG588000,
Pavir.2KG193200, Pavir.1KG171000, Pavir.7NG359600, Pavir.9NG782400, Pavir.8NG168100, Pavir.2KG111100, Pavir.7KG222000, Pavir.J309000, Pavir.4NG157000, Pavir.1NG543400, Pavir.7KG198200, Pavir.J016000, Pavir.1NG184000, Pavir.9NG464800, Pavir.4NG305300, Pavir.3NG275600, Pavir.5NG136700, Pavir.1KG001800, Pavir.1NG438800, Pavir.2KG052200, Pavir.5KG014400, Pavir.6NG342900, Pavir.1NG434800, Pavir.5KG413500, Pavir.1KG137100,
Pavir.3KG270300, Pavir.7NG111100, Pavir.3KG208000, Pavir.3KG117400, Pavir.9NG025900, Pavir.3KG110100, Pavir.8NG157200, Pavir.9NG543800, Pavir.1KG308300, Pavir.9KG196100, Pavir.2NG430300, Pavir.2NG194700, Pavir.3KG506100, Pavir.8KG122200, Pavir.6NG098200, Pavir.5NG093300, Pavir.J674700, Pavir.7NG081600, Pavir.1NG106000, Pavir.4NG319200, Pavir.5NG452100, Pavir.9KG596100, Pavir.9NG604000, Pavir.7NG089000, Pavir.2KG161000,
Pavir.9NG319600, Pavir.5KG735700, Pavir.8NG232100, Pavir.6KG040800, Pavir.1KG402100, Pavir.5KG349500, Pavir.2NG555100, Pavir.4KG039900, Pavir.5NG468600, Pavir.4KG012400, Pavir.2KG569700, Pavir.8KG002400, Pavir.5KG691700, Pavir.J643800, Pavir.2NG195100, Pavir.9KG470400, Pavir.6KG111000, Pavir.1NG111100, Pavir.9NG850400, Pavir.7NG014000, Pavir.9KG127800, Pavir.5NG132600, Pavir.3NG082400, Pavir.9KG151800, Pavir.6KG070100,
Pavir.9NG252500, Pavir.J173000, Pavir.1NG493000, Pavir.6NG103700, Pavir.2KG094400, Pavir.9NG391800, Pavir.9KG333200, Pavir.1NG438000, Pavir.4KG123200, Pavir.7NG134700, Pavir.2NG215000, Pavir.5KG027200, Pavir.5KG777100, Pavir.1KG094600, Pavir.3KG276500, Pavir.9NG427400, Pavir.5NG081800, Pavir.9NG714400, Pavir.8KG067600, Pavir.8KG015000, Pavir.9NG109800, Pavir.5KG029500, Pavir.2KG084600, Pavir.6KG236600, Pavir.7KG127100,
Pavir.6NG074800, Pavir.4KG018600, Pavir.5NG494000, Pavir.2KG571700, Pavir.8NG044900, Pavir.6KG083900, Pavir.8KG242700, Pavir.1KG522100, Pavir.1KG401900, Pavir.4NG086500, Pavir.9KG337600, Pavir.7NG079200, Pavir.3KG345000, Pavir.5NG495000, Pavir.6NG370600, Pavir.7NG157900, Pavir.9KG565700, Pavir.8KG145800, Pavir.3NG228200, Pavir.5NG505600, Pavir.6NG245900, Pavir.1NG070300, Pavir.4NG006900, Pavir.9NG526700, Pavir.6NG052700,
Pavir.7NG134500, Pavir.8KG064500, Pavir.6KG205000, Pavir.8KG194400, Pavir.2KG403000, Pavir.9NG519400, Pavir.J297400, Pavir.4NG180600, Pavir.9NG396600, Pavir.9NG669500, Pavir.1NG067800, Pavir.J645900, Pavir.5KG351300, Pavir.5NG614300, Pavir.5NG516200, Pavir.5KG255400, Pavir.2KG504800, Pavir.9KG561200, Pavir.6NG257600, Pavir.9KG371200, Pavir.8NG186300, Pavir.7NG177400, Pavir.8KG256700, Pavir.7KG372100, Pavir.8NG166500,
Pavir.4KG091500, Pavir.7KG408200, Pavir.1NG054200, Pavir.4NG180700, Pavir.5NG365100, Pavir.1KG063200, Pavir.5NG325400, Pavir.7NG219800, Pavir.2NG603300, Pavir.5KG608800, Pavir.9KG597400, Pavir.4KG324600, Pavir.1NG238800, Pavir.2KG096900, Pavir.7NG045900, Pavir.J754800, Pavir.9NG335500, Pavir.7NG042600, Pavir.5KG170800, Pavir.2KG249200, Pavir.4KG346800, Pavir.9NG789900, Pavir.6KG355000, Pavir.1KG155000, Pavir.4KG157500,
Pavir.8NG191900, Pavir.9NG584100, Pavir.9NG090300, Pavir.4NG148800, Pavir.2KG029400, Pavir.9KG397400, Pavir.2KG446700, Pavir.8KG176100, Pavir.1KG284900, Pavir.9NG337200, Pavir.9NG251200, Pavir.3NG297900, Pavir.1NG246500, Pavir.3KG331000, Pavir.6NG244100, Pavir.2NG386600, Pavir.7KG430300, Pavir.1KG026300, Pavir.5KG438300, Pavir.5KG446400, Pavir.9NG628000, Pavir.1KG183300, Pavir.4KG352700, Pavir.1KG159800, Pavir.8KG132000,
Pavir.5KG305000, Pavir.J635800, Pavir.1KG144300, Pavir.5KG403300, Pavir.9NG706100, Pavir.9NG312400, Pavir.8KG031200, Pavir.9KG519700, Pavir.8KG227100, Pavir.3KG057300, Pavir.5NG037900, Pavir.6KG291900, Pavir.9NG467700, Pavir.4KG186300, Pavir.5NG207400, Pavir.9NG208900, Pavir.4NG318800, Pavir.5KG279900, Pavir.1NG298400, Pavir.2NG171900, Pavir.9KG060900, Pavir.9KG106600, Pavir.4KG053200, Pavir.8NG323200, Pavir.3KG257100,
Pavir.6KG214700, Pavir.8NG316100, Pavir.8NG344900, Pavir.4KG118000, Pavir.2KG114200, Pavir.3KG230800, Pavir.7KG278500, Pavir.2KG044500, Pavir.4KG249300, Pavir.1NG085600, Pavir.8KG368200, Pavir.5NG363600, Pavir.9KG606500, Pavir.5NG574200, Pavir.J041900, Pavir.8NG097600, Pavir.5KG566700, Pavir.7NG395400, Pavir.8KG207400, Pavir.5KG764600, Pavir.8KG120200, Pavir.J495300, Pavir.8NG281500, Pavir.5NG309800, Pavir.6NG169600,
Pavir.8NG171800, Pavir.4KG244900, Pavir.2KG457700, Pavir.J405700, Pavir.3NG132100, Pavir.9NG270200, Pavir.1KG188000, Pavir.8NG230700, Pavir.5NG627800, Pavir.1NG272000, Pavir.9KG199900, Pavir.2NG587400, Pavir.1KG143800, Pavir.6KG388800, Pavir.4KG087300, Pavir.9KG178000, Pavir.5NG623700, Pavir.6KG113300, Pavir.1KG316200, Pavir.3KG562700, Pavir.5KG601500, Pavir.8KG378400, Pavir.1KG391100, Pavir.1KG428400, Pavir.4NG040600,
Pavir.8KG149700, Pavir.9NG741200, Pavir.6NG258100, Pavir.2NG478500, Pavir.3KG423000, Pavir.9NG823000, Pavir.J402800, Pavir.2NG432800, Pavir.3KG085200, Pavir.6KG014400, Pavir.J131100, Pavir.6KG113000, Pavir.1NG255900, Pavir.9NG846200, Pavir.5NG012200, Pavir.2KG094100, Pavir.9KG458800, Pavir.2KG375500, Pavir.6NG191900, Pavir.5KG160400, Pavir.3NG209300, Pavir.1KG076100, Pavir.6KG003300, Pavir.1NG140900, Pavir.5NG637400,
Pavir.3KG140700, Pavir.6NG039900, Pavir.6KG341800, Pavir.2NG317500, Pavir.3NG182500, Pavir.5KG163100, Pavir.9KG041600, Pavir.2NG211900, Pavir.1NG263800, Pavir.3KG554200, Pavir.J037700, Pavir.5NG213500, Pavir.9NG236500, Pavir.4NG237100, Pavir.9KG002900, Pavir.4NG094400, Pavir.1NG447500, Pavir.3NG310600, Pavir.2KG060600, Pavir.3KG364200, Pavir.5NG191300, Pavir.1KG240400, Pavir.5KG677700, Pavir.5KG181000, Pavir.9NG431000,
Pavir.2KG107300, Pavir.9NG376800, Pavir.5KG684400, Pavir.1NG014900, Pavir.J591500, Pavir.6KG183300, Pavir.6KG101600, Pavir.5KG294900, Pavir.7NG052600, Pavir.5KG479400, Pavir.9NG837500, Pavir.9KG025000, Pavir.1KG409100, Pavir.2NG234200, Pavir.4KG346900, Pavir.4NG130600, Pavir.6NG156900, Pavir.5NG073600, Pavir.7NG362700, Pavir.J365500, Pavir.5KG584100, Pavir.7KG311900, Pavir.2NG058600, Pavir.J144700, Pavir.5KG017100,
Pavir.6NG055100, Pavir.3KG514800, Pavir.6KG373700, Pavir.1NG056200, Pavir.9NG527800, Pavir.1KG033200, Pavir.2NG075900, Pavir.4NG073700, Pavir.8KG106000, Pavir.5KG004400, Pavir.9KG458900, Pavir.4KG153200, Pavir.8KG394600, Pavir.9KG252700, Pavir.3KG268100, Pavir.1KG483100, Pavir.J704500, Pavir.7KG205900, Pavir.5NG234900, Pavir.9KG248800, Pavir.4KG390800, Pavir.1NG369500, Pavir.4NG088300, Pavir.6KG256800, Pavir.2NG143800,
Pavir.6KG066200, Pavir.4NG152300, Pavir.5NG586800, Pavir.6KG027500, Pavir.9KG253600, Pavir.2KG397500, Pavir.J244200, Pavir.5NG622400, Pavir.J194900, Pavir.9KG158000, Pavir.8NG219400, Pavir.9KG283400, Pavir.7NG052900, Pavir.9KG397200, Pavir.9KG121700, Pavir.2NG345300, Pavir.5NG043400, Pavir.4NG011500, Pavir.1NG436000, Pavir.J599900, Pavir.9NG816900, Pavir.3KG006700, Pavir.5NG269200, Pavir.6KG154200, Pavir.9NG470000,
Pavir.5NG275700, Pavir.2NG434500, Pavir.J504000, Pavir.2KG539800, Pavir.6NG247700, Pavir.4NG035200, Pavir.3NG205400, Pavir.J059300, Pavir.3KG368300, Pavir.9NG837400, Pavir.6NG144800, Pavir.8NG016800, Pavir.7KG374400, Pavir.9NG722800, Pavir.7KG160700, Pavir.1KG167300, Pavir.9KG247300, Pavir.5KG570400, Pavir.2KG115700, Pavir.5KG493000, Pavir.1KG180800, Pavir.1KG197900, Pavir.8KG059600, Pavir.9NG765000, Pavir.7NG236600,
Pavir.3KG164200, Pavir.J364500, Pavir.5NG054500, Pavir.5KG163800, Pavir.6KG298600, Pavir.6KG299100, Pavir.1NG103500, Pavir.9NG606300, Pavir.9KG342000, Pavir.5KG385100, Pavir.2KG272700, Pavir.7KG357600, Pavir.1KG270300, Pavir.3KG564700, Pavir.3KG151000, Pavir.9NG210300, Pavir.1NG145200, Pavir.1NG340100, Pavir.5KG368000, Pavir.4KG406600, Pavir.2KG398500, Pavir.7NG081200, Pavir.9NG696800, Pavir.5NG394400, Pavir.4NG232500,
Pavir.3NG315600, Pavir.3NG240900, Pavir.2KG588000, Pavir.8NG195700, Pavir.8KG324000, Pavir.9NG230900, Pavir.6KG383300, Pavir.7KG313700, Pavir.5NG462000, Pavir.4KG162600, Pavir.1NG420200, Pavir.9KG473400, Pavir.4NG000900, Pavir.9NG040000, Pavir.5NG311800, Pavir.6NG064900, Pavir.3NG140800, Pavir.1NG515300, Pavir.6KG055900, Pavir.5KG017200, Pavir.2NG306900, Pavir.7NG365500, Pavir.1NG010800, Pavir.6NG019900, Pavir.5NG227800,
Pavir.5KG271800, Pavir.1NG436100, Pavir.8KG152800, Pavir.1NG240900, Pavir.8NG233100, Pavir.1NG020500, Pavir.8KG320700, Pavir.5KG155000, Pavir.8NG060100, Pavir.3NG154300, Pavir.3NG101500, Pavir.8KG185100, Pavir.1KG476300, Pavir.9KG572400, Pavir.5NG384300, Pavir.8NG262300, Pavir.6KG385600, Pavir.9NG152000, Pavir.8KG008000, Pavir.2KG048800, Pavir.4NG285600, Pavir.3NG026600, Pavir.5NG020900, Pavir.1KG316600, Pavir.J468900,
Pavir.4KG338000, Pavir.6KG151000, Pavir.9NG152800, Pavir.7NG135500, Pavir.2NG385900, Pavir.2NG154700, Pavir.5KG674200, Pavir.5NG387400, Pavir.4NG172100, Pavir.7NG295600, Pavir.9KG572800, Pavir.5NG218900, Pavir.4NG204300, Pavir.1KG196000, Pavir.6NG133200, Pavir.3KG324000, Pavir.1NG121300, Pavir.8NG276800, Pavir.J663700, Pavir.3KG194000, Pavir.7KG254400, Pavir.9NG016200, Pavir.7KG281600, Pavir.8KG228800, Pavir.2KG336900,
Pavir.9KG351700, Pavir.1KG176300, Pavir.2NG592800, Pavir.5KG274700, Pavir.4NG166200, Pavir.3KG265600, Pavir.6KG252100, Pavir.6NG247800, Pavir.J626800, Pavir.8NG155100, Pavir.9NG624000, Pavir.9NG039900, Pavir.5KG474300, Pavir.1NG116400, Pavir.J705500, Pavir.6KG217300, Pavir.6NG005500, Pavir.5NG049800, Pavir.6KG153100, Pavir.2KG153700, Pavir.8KG260600, Pavir.1NG175000, Pavir.5NG249000, Pavir.5KG286400, Pavir.3KG216500,
Pavir.1NG053000, Pavir.5NG152200, Pavir.2KG065600, Pavir.4KG364800, Pavir.2KG425300, Pavir.6KG348500, Pavir.7KG113700, Pavir.J102800, Pavir.7NG083500, Pavir.1NG243100, Pavir.6NG179900, Pavir.6KG245700, Pavir.3NG063900, Pavir.8KG060100, Pavir.5NG471900, Pavir.6NG322800, Pavir.3KG517300, Pavir.J648600, Pavir.8NG290500, Pavir.6KG098500, Pavir.J267200, Pavir.7NG036400, Pavir.2KG328500, Pavir.5KG369800, Pavir.9NG177500,
Pavir.5NG125300, Pavir.7KG144700, Pavir.2NG508200, Pavir.9KG054800, Pavir.9KG507200, Pavir.2KG475000, Pavir.7NG021500, Pavir.1KG164600, Pavir.7NG019500, Pavir.2NG363200, Pavir.5KG535400, Pavir.9NG507900, Pavir.7NG300600, Pavir.J236400, Pavir.J300300, Pavir.5NG463600, Pavir.2KG429200, Pavir.4KG241400, Pavir.8NG076300, Pavir.8KG129500, Pavir.7KG208800, Pavir.6KG261500, Pavir.8KG034500, Pavir.6NG351200, Pavir.2NG215100,
Pavir.5NG532900, Pavir.3KG325000, Pavir.1KG180700, Pavir.2NG574100, Pavir.5NG174900, Pavir.J704900, Pavir.6KG120100, Pavir.4NG305500, Pavir.8KG350300, Pavir.1NG273900, Pavir.9KG098600, Pavir.5KG562800, Pavir.8NG279400, Pavir.9NG658300, Pavir.8NG014200, Pavir.6NG333700, Pavir.4NG202300, Pavir.4NG270200, Pavir.J377500, Pavir.5NG372800, Pavir.7NG311500, Pavir.3KG398200, Pavir.5KG325400, Pavir.J265900, Pavir.8NG017500,
Pavir.2KG595000, Pavir.5NG321800, Pavir.9KG623600, Pavir.1KG093200, Pavir.5NG346700, Pavir.7KG231400, Pavir.J756100, Pavir.9NG383400, Pavir.6NG208100, Pavir.6KG127100, Pavir.5KG178000, Pavir.7NG144900, Pavir.6KG075000, Pavir.5NG427300, Pavir.9KG136200, Pavir.3KG132300, Pavir.7NG368900, Pavir.9NG339100, Pavir.9NG322700, Pavir.9KG273000, Pavir.8KG016700, Pavir.1KG049800, Pavir.5KG766500, Pavir.3KG350000, Pavir.5KG620000,
Pavir.9NG253900, Pavir.3NG137100, Pavir.J286400, Pavir.1NG197600, Pavir.1KG480800, Pavir.3NG265200, Pavir.3KG478800, Pavir.2NG596000, Pavir.9NG499500, Pavir.6KG315400, Pavir.3KG295800, Pavir.4KG281900, Pavir.6KG398300, Pavir.3KG407700, Pavir.2NG136300, Pavir.3KG452300, Pavir.6KG074000, Pavir.7NG177500, Pavir.9NG125300, Pavir.9KG036700, Pavir.5NG337600, Pavir.7NG374600, Pavir.5KG569000, Pavir.9NG000100, Pavir.7NG221300,
Pavir.9KG384900, Pavir.5NG321100, Pavir.1NG481500, Pavir.3NG176200, Pavir.6NG056900, Pavir.9KG396100, Pavir.2NG420200, Pavir.3NG061300, Pavir.9NG677100, Pavir.7NG396600, Pavir.3NG160600, Pavir.1KG366500, Pavir.9NG139000, Pavir.3KG393100, Pavir.3KG489400, Pavir.5KG399900, Pavir.5KG278000, Pavir.7NG245400, Pavir.9KG335700, Pavir.1NG380800, Pavir.3NG188000, Pavir.1KG385500, Pavir.4NG317700, Pavir.3NG151700, Pavir.1KG520200,
Pavir.8KG036100, Pavir.1NG037800, Pavir.1KG440500, Pavir.J460200, Pavir.3KG533500, Pavir.6KG226200, Pavir.7KG064800, Pavir.4KG374600, Pavir.4KG246300, Pavir.9KG464800, Pavir.1KG537300, Pavir.1KG020500, Pavir.2NG510800, Pavir.4NG297300, Pavir.7NG313900, Pavir.2NG540100, Pavir.2NG401700, Pavir.6NG126600, Pavir.2NG631000, Pavir.1NG064900, Pavir.5NG408900, Pavir.8NG269700, Pavir.3KG456100, Pavir.7NG157700, Pavir.5NG365200,
Pavir.7KG104300, Pavir.6NG352500, Pavir.3KG178200, Pavir.5NG587200, Pavir.8NG142300, Pavir.1KG448300, Pavir.2KG118200, Pavir.7KG088600, Pavir.5NG639900, Pavir.3KG415200, Pavir.8KG273500, Pavir.3KG133400, Pavir.2KG010900, Pavir.J066900, Pavir.9KG094100, Pavir.5KG740300, Pavir.8KG000900, Pavir.7NG046600, Pavir.5KG408000, Pavir.2NG573000, Pavir.1NG186900, Pavir.4NG196300, Pavir.2NG634400, Pavir.4NG006600, Pavir.1KG166500,
Pavir.6KG022200, Pavir.9NG363200, Pavir.2NG580100, Pavir.9NG818400, Pavir.5NG550800, Pavir.6NG157600, Pavir.8NG016700, Pavir.9NG786000, Pavir.2KG530000, Pavir.5KG285400, Pavir.3KG445200, Pavir.6NG143900, Pavir.5KG157500, Pavir.7KG360900, Pavir.3NG257900, Pavir.5KG131300, Pavir.8NG284700, Pavir.2KG585400, Pavir.1KG535100, Pavir.4NG327700, Pavir.1NG405400, Pavir.9NG100900, Pavir.5NG039600, Pavir.9NG737100, Pavir.J167800,
Pavir.8NG255900, Pavir.4NG161700, Pavir.7NG191200, Pavir.9NG198300, Pavir.1NG296700, Pavir.3NG000500, Pavir.5NG059900, Pavir.7KG135800, Pavir.8NG037100, Pavir.5KG076600, Pavir.7KG071000, Pavir.8NG084900, Pavir.6KG078500, Pavir.5NG355700, Pavir.5NG585200, Pavir.3NG082000, Pavir.5NG082800, Pavir.J073500, Pavir.9KG090900, Pavir.6NG141400, Pavir.3KG483600, Pavir.4NG210500, Pavir.4KG291400, Pavir.2KG189100, Pavir.9NG707000,
Pavir.2NG402200, Pavir.9KG479700, Pavir.5NG616300, Pavir.4KG384300, Pavir.9KG617400, Pavir.4NG230900, Pavir.9NG086000, Pavir.2KG128300, Pavir.1NG256200, Pavir.9KG051100, Pavir.2KG227000, Pavir.5NG384800, Pavir.7NG314500, Pavir.3KG015900, Pavir.2NG107700, Pavir.7NG314400, Pavir.7KG407000, Pavir.8KG207900, Pavir.2NG512900, Pavir.J648000, Pavir.9NG675900, Pavir.7KG167800, Pavir.2NG080000, Pavir.1KG015800, Pavir.J158400
